One carbon pool by folate - Metamycoplasma equirhinis
KEGG pathway meqr00670
Organism: Metamycoplasma equirhinis (Prokaryotes > Bacteria > Mycoplasmatota > Metamycoplasma)
Derived from the reference map by orthology, which does not show that the pathway is active here.
Class: Metabolism > Metabolism of cofactors and vitamins

C1-unit interconversion, prokaryotes (module M00140, partly present)
(1) Tetrahydrofolate <=> 5,10-Methylenetetrahydrofolate. 5,10-Methylenetetrahydrofolate + Glycine + H2O <=> Tetrahydrofolate + L-Serine (R00945, EC 2.1.2.1). Catalysed by glycine hydroxymethyltransferase: glyA (JPM7_5380).
(2) 5,10-Methylenetetrahydrofolate <=> 5,10-Methenyltetrahydrofolate. 5,10-Methylenetetrahydrofolate + NADP+ <=> 5,10-Methenyltetrahydrofolate + NADPH (R01220, EC 1.5.1.5). Catalysed by methylenetetrahydrofolate dehydrogenase (NADP+) / methenyltetrahydrofolate cyclohydrolase: folD (JPM7_3190).
(3) 5,10-Methenyltetrahydrofolate <=> 10-Formyltetrahydrofolate. 5,10-Methenyltetrahydrofolate + H2O <=> 10-Formyltetrahydrofolate + H+ (R01655, EC 3.5.4.9). Catalysed by methylenetetrahydrofolate dehydrogenase (NADP+) / methenyltetrahydrofolate cyclohydrolase: folD.
(4) 10-Formyltetrahydrofolate <=> Tetrahydrofolate. Reaction R00943. No gene is listed for this step.

Further reactions
  L-Methionine => S-Adenosyl-L-methionine. Orthophosphate + Diphosphate + S-Adenosyl-L-methionine <=> ATP + L-Methionine + H2O (R00177, EC 2.5.1.6). Catalysed by S-adenosylmethionine synthetase: metK (JPM7_1430).
